Organism: Photorhabdus aegyptia. Proteins placed by automatic annotation (unreviewed entries).

Sub-pathway: D-fructose 6-phosphate from N-acetylneuraminate
Step 5 of 5: glucosamine-6-phosphate deaminase (EC 3.5.99.6). Genes: nagB (BA1DRAFT_01025, A0A022PN18)
  alpha-D-glucosamine 6-phosphate + H2O = beta-D-fructose 6-phosphate + NH4(+) [RHEA:12172]

Pathway: N-acetylneuraminate degradation (amino-sugar metabolism) in Photorhabdus aegyptia.
